Ubiquinone biosynthesis in Aspergillus transmontanensis

Class: Cofactor biosynthesis. Proteins placed by automatic annotation (unreviewed entries).

Member: 2-methoxy-6-polyprenyl-1,4-benzoquinol methylase (EC 2.1.1.201). Genes: COQ5 (BDV41DRAFT_563390, A0A5N6W1U9)
  a 2-methoxy-6-(all-trans-polyprenyl)benzene-1,4-diol + S-adenosyl-L-methionine = a 5-methoxy-2-methyl-3-(all-trans-polyprenyl)benzene-1,4-diol + S-adenosyl-L-homocysteine + H(+) [RHEA:28286]
Member: 3-demethylubiquinol 3-O-methyltransferase (EC 2.1.1.64); polyprenyldihydroxybenzoate methyltransferase (EC 2.1.1.114). Genes: COQ3 (BDV41DRAFT_545380, A0A5N6VQD5)
  a 3-demethylubiquinol + S-adenosyl-L-methionine = a ubiquinol + S-adenosyl-L-homocysteine + H(+) [RHEA:44380]
  a 3-demethylubiquinone + S-adenosyl-L-methionine = a ubiquinone + S-adenosyl-L-homocysteine [RHEA:81215]
  a 3,4-dihydroxy-5-(all-trans-polyprenyl)benzoate + S-adenosyl-L-methionine = a 4-hydroxy-3-methoxy-5-(all-trans-polyprenyl)benzoate + S-adenosyl-L-homocysteine + H(+) [RHEA:44452]
Member: 4-hydroxybenzoate polyprenyltransferase (EC 2.5.1.39). Genes: BDV41DRAFT_569070 (A0A5N6VGM5), BDV41DRAFT_565003 (A0A5N6VVU0)
  an all-trans-polyprenyl diphosphate + 4-hydroxybenzoate = a 4-hydroxy-3-(all-trans-polyprenyl)benzoate + diphosphate [RHEA:44504]
Member: 3-demethoxyubiquinol 3-hydroxylase (EC 1.14.99.60). Genes: COQ7 (BDV41DRAFT_12483, A0A5N6W9G2)
  a 5-methoxy-2-methyl-3-(all-trans-polyprenyl)benzene-1,4-diol + AH2 + O2 = a 3-demethylubiquinol + A + H2O [RHEA:50908]
Member: 4-hydroxy-3-methoxy-5-polyprenylbenzoate decarboxylase (EC 4.1.1.130). Genes: COQ4 (BDV41DRAFT_562794, A0A5N6W5A7)
  a 4-hydroxy-3-methoxy-5-(all-trans-polyprenyl)benzoate + H(+) = a 2-methoxy-6-(all-trans-polyprenyl)phenol + CO2 [RHEA:81179]
Member: 2-methoxy-6-polyprenylphenol 4-hydroxylase (EC 1.14.15.46); 4-hydroxy-3-polyprenylbenzoate 5-hydroxylase (EC 1.14.15.45). Genes: COQ6 (BDV41DRAFT_532188, A0A5N6W227)
  a 2-methoxy-6-(all-trans-polyprenyl)phenol + 2 reduced [2Fe-2S]-[ferredoxin] + O2 + 2 H(+) = a 2-methoxy-6-(all-trans-polyprenyl)benzene-1,4-diol + 2 oxidized [2Fe-2S]-[ferredoxin] + H2O [RHEA:81183]
  a 4-hydroxy-3-(all-trans-polyprenyl)benzoate + 2 reduced [2Fe-2S]-[ferredoxin] + O2 + 2 H(+) = a 3,4-dihydroxy-5-(all-trans-polyprenyl)benzoate + 2 oxidized [2Fe-2S]-[ferredoxin] + H2O [RHEA:81195]
Other members. Genes: BDV41DRAFT_545728 (A0A5N6VNM6)
